# Lysine biosynthesis - Pseudotamlana carrageenivorans
KEGG pathway taj00300
Organism: Pseudotamlana carrageenivorans (Prokaryotes > Bacteria > Bacteroidota > Pseudotamlana)
Projected from a reference pathway through KEGG orthologs, so not all of it need apply to this organism.
Class: Metabolism > Amino acid metabolism

Lysine biosynthesis, DAP aminotransferase pathway, aspartate => lysine (module M00527, complete in this genome)
1) L-Aspartate => 4-Phospho-L-aspartate. ATP + L-Aspartate <=> ADP + 4-Phospho-L-aspartate (R00480, EC 2.7.2.4). Catalysed by aspartate kinase: C1A40_04575, C1A40_08920; bifunctional aspartokinase / homoserine dehydrogenase 1: C1A40_09645, C1A40_15200.
2) 4-Phospho-L-aspartate => L-Aspartate 4-semialdehyde. L-Aspartate 4-semialdehyde + Orthophosphate + NADP+ <=> 4-Phospho-L-aspartate + NADPH + H+ (R02291, EC 1.2.1.11). Catalysed by aspartate-semialdehyde dehydrogenase: C1A40_07270.
3) L-Aspartate 4-semialdehyde => (2S,4S)-4-Hydroxy-2,3,4,5-tetrahydrodipicolinate. L-Aspartate 4-semialdehyde + Pyruvate <=> (2S,4S)-4-Hydroxy-2,3,4,5-tetrahydrodipicolinate + H2O (R10147, EC 4.3.3.7). Catalysed by 4-hydroxy-tetrahydrodipicolinate synthase: C1A40_17985.
4) (2S,4S)-4-Hydroxy-2,3,4,5-tetrahydrodipicolinate => 2,3,4,5-Tetrahydrodipicolinate. 2,3,4,5-Tetrahydrodipicolinate + NAD+ + H2O <=> (2S,4S)-4-Hydroxy-2,3,4,5-tetrahydrodipicolinate + NADH + H+ (R04198, EC 1.17.1.8). Catalysed by 4-hydroxy-tetrahydrodipicolinate reductase: dapB (C1A40_03335). Alternatively: 2,3,4,5-Tetrahydrodipicolinate + NADP+ + H2O <=> (2S,4S)-4-Hydroxy-2,3,4,5-tetrahydrodipicolinate + NADPH + H+ (R04199, EC 1.17.1.8). Catalysed by 4-hydroxy-tetrahydrodipicolinate reductase: dapB.
5) 2,3,4,5-Tetrahydrodipicolinate <=> LL-2,6-Diaminoheptanedioate. LL-2,6-Diaminoheptanedioate + 2-Oxoglutarate <=> 2,3,4,5-Tetrahydrodipicolinate + L-Glutamate + H2O (R07613, EC 2.6.1.83). Catalysed by LL-diaminopimelate aminotransferase: C1A40_09775.
6) LL-2,6-Diaminoheptanedioate <=> meso-2,6-Diaminoheptanedioate (R02735, EC 5.1.1.7). Catalysed by diaminopimelate epimerase: C1A40_00035.
7) meso-2,6-Diaminoheptanedioate => L-Lysine. meso-2,6-Diaminoheptanedioate <=> L-Lysine + CO2 (R00451, EC 4.1.1.20). Catalysed by diaminopimelate decarboxylase: lysA (C1A40_17355).

Lysine biosynthesis, succinyl-DAP pathway, aspartate => lysine (module M00016, partly present)
1) L-Aspartate => 4-Phospho-L-aspartate. Reaction R00480 (C1A40_04575, C1A40_08920, C1A40_09645, C1A40_15200), as in step 1 of module M00527.
2) 4-Phospho-L-aspartate => L-Aspartate 4-semialdehyde. Reaction R02291 (C1A40_07270), as in step 2 of module M00527.
3) L-Aspartate 4-semialdehyde => (2S,4S)-4-Hydroxy-2,3,4,5-tetrahydrodipicolinate. Reaction R10147 (C1A40_17985), as in step 3 of module M00527.
4) (2S,4S)-4-Hydroxy-2,3,4,5-tetrahydrodipicolinate => 2,3,4,5-Tetrahydrodipicolinate. Reaction R04198 (dapB), as in step 4 of module M00527. Alternatively: Reaction R04199 (dapB), as in step 4 of module M00527.
5) 2,3,4,5-Tetrahydrodipicolinate => N-Succinyl-2-L-amino-6-oxoheptanedioate. Succinyl-CoA + 2,3,4,5-Tetrahydrodipicolinate + H2O <=> CoA + N-Succinyl-2-L-amino-6-oxoheptanedioate (R04365, EC 2.3.1.117). Catalysed by 2,3,4,5-tetrahydropyridine-2,6-dicarboxylate N-succinyltransferase: C1A40_00085.
6) N-Succinyl-2-L-amino-6-oxoheptanedioate <=> N-Succinyl-LL-2,6-diaminoheptanedioate. N-Succinyl-LL-2,6-diaminoheptanedioate + 2-Oxoglutarate <=> N-Succinyl-2-L-amino-6-oxoheptanedioate + L-Glutamate (R04475, EC 2.6.1.17). Catalysed by acetylornithine/N-succinyldiaminopimelate aminotransferase: C1A40_09565, C1A40_17700.
7) N-Succinyl-LL-2,6-diaminoheptanedioate => LL-2,6-Diaminoheptanedioate. Reaction R02734. No gene is listed for this step.
8) LL-2,6-Diaminoheptanedioate <=> meso-2,6-Diaminoheptanedioate. Reaction R02735 (C1A40_00035), as in step 6 of module M00527.
9) meso-2,6-Diaminoheptanedioate => L-Lysine. Reaction R00451 (lysA), as in step 7 of module M00527.

Further reactions
meso-2,6-Diaminoheptanedioate => UDP-N-acetylmuramoyl-L-alanyl-gamma-D-glutamyl-meso-2,6-diaminopimelate. ATP + UDP-N-acetylmuramoyl-L-alanyl-D-glutamate + meso-2,6-Diaminoheptanedioate <=> ADP + Orthophosphate + UDP-N-acetylmuramoyl-L-alanyl-gamma-D-glutamyl-meso-2,6-diaminopimelate (R02788, EC 6.3.2.13). Catalysed by UDP-N-acetylmuramoyl-L-alanyl-D-glutamate--2,6-diaminopimelate ligase: C1A40_10960.
UDP-N-acetylmuramoyl-L-alanyl-gamma-D-glutamyl-meso-2,6-diaminopimelate => UDP-N-acetylmuramoyl-L-alanyl-D-glutamyl-6-carboxy-L-lysyl-D-alanyl-D-alanine. ATP + UDP-N-acetylmuramoyl-L-alanyl-gamma-D-glutamyl-meso-2,6-diaminopimelate + D-Alanyl-D-alanine <=> ADP + Orthophosphate + UDP-N-acetylmuramoyl-L-alanyl-D-glutamyl-6-carboxy-L-lysyl-D-alanyl-D-alanine (R04617, EC 6.3.2.10). Catalysed by UDP-N-acetylmuramoyl-tripeptide--D-alanyl-D-alanine ligase: C1A40_04110.
L-Homoserine <=> L-Aspartate 4-semialdehyde. L-Homoserine + NAD+ <=> L-Aspartate 4-semialdehyde + NADH + H+ (R01773, EC 1.1.1.3). Catalysed by bifunctional aspartokinase / homoserine dehydrogenase 1: C1A40_09645, C1A40_15200.
L-Homoserine <=> L-Aspartate 4-semialdehyde. L-Homoserine + NADP+ <=> L-Aspartate 4-semialdehyde + NADPH + H+ (R01775, EC 1.1.1.3). Catalysed by bifunctional aspartokinase / homoserine dehydrogenase 1: C1A40_09645, C1A40_15200.

Modules complete in this genome
Lysine biosynthesis, DAP aminotransferase pathway, aspartate => lysine (M00527)
